Mitochondrial pyruvate metabolism

Organism: Cucumis melo
Source: Plant Reactome R-CML-1119351; GO: pyruvate catabolic process (GO:0042867)

Inferred computationally, by protein orthology, from the curated rice pathway; names of forms and residue numbers follow that pathway's proteins.

Parent pathway: Generation of precursor metabolites and energy

Steps:

Reaction 1: pyruvate + CoA-SH + NAD+ => acetyl-CoA + CO2 + NADH + H+
Inputs: PYR + CoA-SH + NAD+
Outputs: Ac-CoA + CO2 + NADH + H+
Location: mitochondrial matrix
Enzyme or catalyst: PDH complex, obsolete pyruvate dehydrogenase activity
Where:
  PYR = pyruvate
  CoA-SH = coenzyme A(4-)
  Ac-CoA = acetyl-CoA(4-)
  PDH complex = complex of 12 LPD E3:FAD complex, 20 PDH E1 heterotetramer, 20 PDH E2 trimer
  LPD E3:FAD complex = complex of FAD, Homologues of LPDE3-1 (LOC_OS01G22520.1)
  Homologues of LPDE3-1 (LOC_OS01G22520.1) = any of LPDE3-1 (LOC_OS01G22520.1) (LOC103497765), LPDE3-1 (LOC_OS01G22520.1) (LOC103483908)
  PDH E1 heterotetramer = complex of 2 Ghost homologue of PDHE1A, 2 Ghost homologue of PDHE1B, 2 FAD
  PDH E2 trimer = complex of 3 Ghost homologue of PDHE2
Leads on, in another pathway, to: oxaloacetate + acetyl-CoA + H2O => citrate + CoA-SH (in TCA cycle (plant))

Genes (2): LOC103483908, LOC103497765